Organism: Rufibacter tibetensis. Proteins placed by automatic annotation (unreviewed entries).

Sub-pathway: CoA from (R)-pantothenate
Step 1 of 5: pantothenate kinase (EC 2.7.1.33). Genes: coaX (DC20_08305, A0A0P0C882)
  (R)-pantothenate + ATP = (R)-4'-phosphopantothenate + ADP + H(+) [RHEA:16373]
Step 4 of 5: pantetheine-phosphate adenylyltransferase (EC 2.7.7.3). Genes: coaD (DC20_17045, A0A0P0C5X9)
  (R)-4'-phosphopantetheine + ATP + H(+) = 3'-dephospho-CoA + diphosphate [RHEA:19801]
Step 5 of 5: dephospho-CoA kinase (EC 2.7.1.24). Genes: coaE (DC20_07615, A0A0P0C2H9)
  3'-dephospho-CoA + ATP = ADP + CoA + H(+) [RHEA:18245]

Pathway: coenzyme A biosynthesis (cofactor biosynthesis) in Rufibacter tibetensis.
